Secondary metabolism > phenolics > flavonoid biosynthesis > chalcones
Trochodendron aralioides, MapMan bin assignment (PLAZA 5.0)

Identifier: 9.2.2.2
Parent bin: Secondary metabolism > phenolics > flavonoid biosynthesis
Child terms with annotated genes: Secondary metabolism > phenolics > flavonoid biosynthesis > chalcones > chalcone synthase activity (12)

Secondary metabolism > phenolics > flavonoid biosynthesis > chalcones > chalcone synthase activity (12):
TAR362G0331, TAR362G1054, TAR362G1215, TAR362G1340, TAR365G0830, TAR365G0887, TAR371G0435, TAR374G1110, TAR622G0567, TAR629G0538, TAR633G0470, TAR636G1162
